A KEGG organism pathway
Organism: Methylomarinovum tepidoasis (Prokaryotes > Bacteria > other Gammaproteobacteria > Methylomarinovum)
The steps and any description are KEGG's general ones. This genome's genes are matched to them by orthology.
Only part of this genome's gene assignments is listed here.

[Reactions]
  L-Glutamate => L-Glutamyl 5-phosphate. ATP + L-Glutamate <=> ADP + L-Glutamyl 5-phosphate (R00239, EC 2.7.2.11). Catalysed by glutamate 5-kinase: MIN45_P0709.
  L-Glutamyl 5-phosphate => L-Glutamate 5-semialdehyde. L-Glutamate 5-semialdehyde + Orthophosphate + NADP+ <=> L-Glutamyl 5-phosphate + NADPH + H+ (R03313, EC 1.2.1.41). Catalysed by glutamate-5-semialdehyde dehydrogenase: MIN45_P0295.

Name of this pathway: Carbapenem biosynthesis - Methylomarinovum tepidoasis
KEGG pathway meiy00332
Class: Metabolism > Biosynthesis of other secondary metabolites
